Biotin metabolism - Globicephala melas (long-finned pilot whale)
KEGG pathway gmf00780
Organism: Globicephala melas (long-finned pilot whale) (Eukaryotes > Animals > Mammals > Artiodactyla)
The steps and any description are KEGG's general ones. This genome's genes are matched to them by orthology.
Class: Metabolism > Metabolism of cofactors and vitamins

## Reactions
  Malonyl-[acp] methyl ester => 3-Ketoglutaryl-[acp] methyl ester. Malonyl-[acp] methyl ester + Malonyl-[acyl-carrier protein] <=> 3-Ketoglutaryl-[acp] methyl ester + CO2 + Acyl-carrier protein (R10115, EC 2.3.1.179). Catalysed by 3-oxoacyl-[acyl-carrier-protein] synthase II: OXSM (115863442).
  Glutaryl-[acp] methyl ester => 3-Ketopimeloyl-[acp] methyl ester. Glutaryl-[acp] methyl ester + Malonyl-[acyl-carrier protein] <=> 3-Ketopimeloyl-[acp] methyl ester + CO2 + Acyl-carrier protein (R10119, EC 2.3.1.179). Catalysed by 3-oxoacyl-[acyl-carrier-protein] synthase II: OXSM.
  Biotin => Biotinyl-5'-AMP. ATP + Biotin <=> Diphosphate + Biotinyl-5'-AMP (R01074, EC 6.3.4.10, 6.3.4.11, 6.3.4.15, 6.3.4.9). Catalysed by biotin---protein ligase: HLCS (115865814).
  Biotinyl-5'-AMP => Holo-[carboxylase]. Biotinyl-5'-AMP + Apo-[carboxylase] <=> AMP + Holo-[carboxylase] (R05145, EC 6.3.4.10, 6.3.4.11, 6.3.4.15, 6.3.4.9). Catalysed by biotin---protein ligase: HLCS.
  Biocytin => L-Lysine + Biotin. Biocytin + H2O <=> Biotin + L-Lysine (R01077, EC 3.5.1.12). Catalysed by biotinidase: BTD (115863479).
